Degradation of flavonoids - Buttiauxella sp. 3AFRM03
KEGG pathway buf00946
Organism: Buttiauxella sp. 3AFRM03 (Prokaryotes > Bacteria > Enterobacteria > Buttiauxella)
Genes are placed on KEGG's reference pathway by orthology. The organism may not use every step.
Class: Metabolism > Biosynthesis of other secondary metabolites

[Reactions]
- Daidzin => Daidzein. Daidzin + H2O <=> Daidzein + beta-D-Glucose (R13051, EC 3.2.1.21). Catalysed by beta-glucosidase: bglX (D8682_08090).
- Genistin => Genistein. Genistin + H2O <=> Genistein + beta-D-Glucose (R13052, EC 3.2.1.21). Catalysed by beta-glucosidase: bglX.
- Rutin => Isoquercitrin. Rutin + H2O <=> Isoquercitrin + beta-L-Rhamnose (R13063, EC 3.2.1.40). Catalysed by alpha-L-rhamnosidase: D8682_21915.
- Isoquercitrin => Quercetin. Isoquercitrin + H2O <=> Quercetin + beta-D-Glucose (R13065, EC 3.2.1.21). Catalysed by beta-glucosidase: bglX.
- Naringin => Naringenin 7-O-beta-D-glucoside. Naringin + H2O <=> Naringenin 7-O-beta-D-glucoside + beta-L-Rhamnose (R13064, EC 3.2.1.40). Catalysed by alpha-L-rhamnosidase: D8682_21915.
- Naringenin 7-O-beta-D-glucoside => Naringenin. Naringenin 7-O-beta-D-glucoside + H2O <=> Naringenin + beta-D-Glucose (R13081, EC 3.2.1.21). Catalysed by beta-glucosidase: bglX.
